One subsystem of Gut microbiome atlas model msp_0323, a genome-scale metabolic model of unclassified Clostridiales (metagenomic species pangenome msp_0323): 10 reactions.
The model file names no subsystems; reactions are grouped by the subsystem or pathway that their identifiers have in BiGG, VMH, KEGG or MetaCyc, so a group may be only a fragment of its pathway.

reaction | equation | compartment | EC | gene rule | PMID
sn-Glycero-3-phosphocholine glycerophosphohydrolase | H2O + Glycerophosphocholine => Glycerol-3-phosphate + Choline | cytosol | 3.1.4.2, 3.1.4.46 | - | -
sn-Glycerol-3-phosphate:(acceptor) 2-oxidoreductase | FAD + Glycerol-3-phosphate <=> Glycerone-phosphate + FADH2 | cytosol | 1.1.99.5 | - | -
sn-Glycerol-3-phosphate:NAD+ 2-oxidoreductase | NADH + H+ + Glycerone-phosphate => NAD + Glycerol-3-phosphate | cytosol | 1.1.1.8, 1.1.1.94, 1.1.1.261 | - | -
CDPdiacylglycerol:sn-glycerol-3-phosphate 3-phosphatidyltransferase | Glycerol-3-phosphate + CDP-diacylglycerol => CMP + Phosphatidylglycerophosphate | cytosol | 2.7.8.5 | - | -
Phosphatidylglycerophosphate phosphohydrolase | H2O + Phosphatidylglycerophosphate => Phosphate + H+ + Phosphatidylglycerol | cytosol | 3.1.3.27 | - | -
cardiolipin synthase | 2 Phosphatidylglycerol <=> Glycerol + Cardiolipin | cytosol | 2.7.8.- | - | -
sn-Glycero-3-phosphoethanolamine glycerophosphohydrolase | H2O + Glycerophosphoethanolamine => Glycerol-3-phosphate + Aminoethanol | cytosol | 3.1.4.2, 3.1.4.46 | - | -
CTP:choline-phosphate cytidylyltransferase | CTP + Phosphocholine <=> PPi + CDPcholine | cytosol | 2.7.7.15 | - | -
CTP:phosphatidate cytidyltransferase | CTP + 1,2-diacyl-sn-glycerol 3-phosphate <=> PPi + CDP-diacylglycerol | cytosol | 2.7.7.41 | - | -
Phsophatidyl-L-serine carboxy-lyase | H+ + ps_BS => CO2 + Phosphatidylethanolamine | cytosol | 4.1.1.65 | - | -

Subsystem: Glycerophospholipid metabolism